Carbon fixation pathways in prokaryotes - Thalassomonas viridans
KEGG pathway tvd00720
Organism: Thalassomonas viridans (Prokaryotes > Bacteria > other Gammaproteobacteria > Thalassomonas)
Derived from the reference map by orthology, which does not show that the pathway is active here.
Class: Metabolism > Energy metabolism

Carbon fixation is an important pathway for autotrophs living in various environments. Plants and cyanobacteria fix CO2 as organic compounds using solar energy mainly by the reductive pentose phosphate cycle (also called Calvin cycle, Calvin-Benson cycle, or Calvin-Benson-Bassham cycle). There are, at least, five additional carbon fixation pathways known to exist in autotrophic bacteria and archaea, which differ in reducing compounds, energy source, and oxygen sensitivity of enzymes. (i) The reductive citric acid cycle (Arnon-Buchanan cycle) is found in microaerophiles and anaerobes, such as green sulfur bacteria. In one complete turn of this cycle, four molecules of CO2 are fixed by the enzymes that are sensitive to oxygen, resulting in the production of one molecule of oxaloacetate, which is itself an intermediate of the cycle. (ii) The reductive acetyl-CoA pathway (Wood-Ljungdahl pathway) is found in strictly anaerobic bacteria and archaea (Proteobacteria, Planctomycetes, Spirochaetes, and Euryarchaeota), some of which are methane-forming. A bifunctional enzyme, carbon monoxide dehydrogenase/acetyl-CoA synthase, catalyzes the reactions from CO2 to CO and from CO2 to a methyl group, and then to generate acetyl-CoA. (iii) The 3-hydroxypropionate bicycle is found in some green non-sulphur bacteria of the family Chloroflexaceae. In one complete turn of this bicycle, three molecules of bicarbonate are converted into one molecule of pyruvate. In addition, this bicycle provides the secondary benefit of useful intermediates for biosynthesis: acetyl-CoA, glyoxylate, and succinyl-CoA. (iv) The hydroxypropionate-hydroxybutyrate cycle is found in aerobic Crenarchaeota, Acidianus, Metallosphaera, and Sulfolobales. Some of the intermediates and the carboxylation reactions are the same as in the 3-hydroxypropionate bicycle. One complete turn of this cycle generates two molecules of acetyl-CoA, one of which is reutilized in the the cycle and the other is removed for cell material biosynthesis. (v) The dicarboxylate-hydroxybutyrate cycle was named after its intermediates: succinate (a kind of dicarboxylate) and hydroxybutyrate. This cycle has been found only in Ignicoccus hospitals, a strictly anaerobic hyperthermophilic archaea. Recent genome study suggests that this cycle may exist in Desulfurococcales (to which Ignicoccus belongs) and Thermoproteales (a taxon close to the origin of archaea). The first half of the cycle, from acetyl-CoA to succinate-CoA, corresponds to the reductive citric acid cycle and the latter half of the cycle, from succinate-CoA to two molecules of acetyl-CoA, corresponds to the hydroxypropionate-hydroxybutyrate cycle.

## Phosphate acetyltransferase-acetate kinase pathway, acetyl-CoA => acetate (module M00579, complete in this genome)
Step 1: Acetyl-CoA <=> Acetyl phosphate. Acetyl-CoA + Orthophosphate <=> CoA + Acetyl phosphate (R00230, EC 2.3.1.8). Catalysed by phosphate acetyltransferase: pta (SG34_012650).
Step 2: Acetyl phosphate <=> Acetate. ATP + Acetate <=> ADP + Acetyl phosphate (R00315, EC 2.7.2.1). Catalysed by acetate kinase: SG34_012655.

## Reductive citrate cycle (Arnon-Buchanan cycle) (module M00173, partly present)
Step 1: Acetyl-CoA => Pyruvate. Reaction R01196 or R10866. No gene is listed for this step.
Step 2: Pyruvate => Phosphoenolpyruvate. ATP + Pyruvate + H2O <=> AMP + Phosphoenolpyruvate + Orthophosphate (R00199, EC 2.7.9.2). Catalysed by pyruvate, water dikinase: ppsA (SG34_015715).
Step 3: Phosphoenolpyruvate => Oxaloacetate. Reaction R00345. No gene is listed for this step.
Step 4: Oxaloacetate => (S)-Malate. (S)-Malate + NAD+ <=> Oxaloacetate + NADH + H+ (R00342, EC 1.1.1.37). Catalysed by malate dehydrogenase: mdh (SG34_026975).
Step 5: (S)-Malate <=> Fumarate. (S)-Malate <=> Fumarate + H2O (R01082, EC 4.2.1.2). Catalysed by fumarate hydratase, class I: SG34_010775; fumarate hydratase, class II: fumC (SG34_010930).
Step 6: Fumarate <=> Succinate. Quinone + Succinate <=> Hydroquinone + Fumarate (R02164, EC 1.3.5.1). Catalysed by succinate dehydrogenase flavoprotein subunit: sdhA (SG34_009245); succinate dehydrogenase iron-sulfur subunit: SG34_009250; succinate dehydrogenase cytochrome b subunit: sdhC (SG34_009235); succinate dehydrogenase membrane anchor subunit: sdhD (SG34_009240).
Step 7: Succinate => Succinyl-CoA. ATP + Succinate + CoA <=> ADP + Orthophosphate + Succinyl-CoA (R00405, EC 6.2.1.5). Catalysed by succinyl-CoA synthetase alpha subunit: sucD (SG34_009270); succinyl-CoA synthetase beta subunit: sucC (SG34_009265).
Step 8: Succinyl-CoA => 2-Oxoglutarate. Reaction R01197. No gene is listed for this step.
Step 9: 2-Oxoglutarate => Isocitrate. Isocitrate + NADP+ <=> 2-Oxoglutarate + CO2 + NADPH + H+ (R00267, EC 1.1.1.42). Catalysed by isocitrate dehydrogenase: icd (SG34_015530), SG34_015535.
Step 10: Isocitrate => cis-Aconitate. Isocitrate <=> cis-Aconitate + H2O (R01900, EC 4.2.1.3). Catalysed by aconitate hydratase 2 / 2-methylisocitrate dehydratase: acnB (SG34_003760).
Step 11: cis-Aconitate => Citrate. Citrate <=> cis-Aconitate + H2O (R01325, EC 4.2.1.3). Catalysed by aconitate hydratase 2 / 2-methylisocitrate dehydratase: acnB.
Step 12: Citrate => (3S)-Citryl-CoA. Reaction R01322. No gene is listed for this step.
Step 13: (3S)-Citryl-CoA => Oxaloacetate + Acetyl-CoA. (3S)-Citryl-CoA <=> Acetyl-CoA + Oxaloacetate (R00354, EC 4.1.3.34). Catalysed by citryl-CoA lyase: SG34_018090.

## Further reactions
- Acetyl-CoA => Malonyl-CoA. ATP + Acetyl-CoA + HCO3- <=> ADP + Orthophosphate + Malonyl-CoA (R00742, EC 6.4.1.2). Catalysed by acetyl-CoA carboxylase, biotin carboxylase subunit: accC (SG34_025055); acetyl-CoA carboxylase carboxyl transferase subunit alpha: accA (SG34_008620); acetyl-CoA carboxylase carboxyl transferase subunit beta: SG34_019600; acetyl-CoA carboxylase biotin carboxyl carrier protein: SG34_025050.
- Acetoacetyl-CoA => Acetyl-CoA. 2 Acetyl-CoA <=> CoA + Acetoacetyl-CoA (R00238, EC 2.3.1.9). Catalysed by acetyl-CoA C-acetyltransferase: SG34_011690, SG34_020090.
- 10-Formyltetrahydrofolate => 5,10-Methenyltetrahydrofolate. 5,10-Methenyltetrahydrofolate + H2O <=> 10-Formyltetrahydrofolate + H+ (R01655, EC 3.5.4.9). Catalysed by methylenetetrahydrofolate dehydrogenase (NADP+) / methenyltetrahydrofolate cyclohydrolase: folD (SG34_002390), folD (SG34_019545).
- 5,10-Methenyltetrahydrofolate => 5,10-Methylenetetrahydrofolate. 5,10-Methylenetetrahydrofolate + NADP+ <=> 5,10-Methenyltetrahydrofolate + NADPH (R01220, EC 1.5.1.5). Catalysed by methylenetetrahydrofolate dehydrogenase (NADP+) / methenyltetrahydrofolate cyclohydrolase: folD.
- 5,10-Methylenetetrahydrofolate => 5-Methyltetrahydrofolate. 5-Methyltetrahydrofolate + NAD+ <=> 5,10-Methylenetetrahydrofolate + NADH + H+ (R07168, EC 1.5.1.54). Catalysed by methylenetetrahydrofolate reductase (NADH): metF (SG34_026175).
- Acetate => Acetyl-CoA. ATP + Acetate + CoA <=> AMP + Diphosphate + Acetyl-CoA (R00235, EC 6.2.1.1). Catalysed by acetyl-CoA synthetase: acs (SG34_006200), acs (SG34_026645).

## Modules complete in this genome
- Phosphate acetyltransferase-acetate kinase pathway, acetyl-CoA => acetate (M00579)
